# Protein processing in endoplasmic reticulum - Metallosphaera sedula DSM 5348
KEGG pathway mse04141
Organism: Metallosphaera sedula DSM 5348 (Prokaryotes > Archaea > Thermoproteota > Metallosphaera)
Genes are placed on KEGG's reference pathway by orthology. The organism may not use every step.
Class: Genetic Information Processing > Folding, sorting and degradation

## Genes
Msed_1805: Oligosaccharyl transferase, STT3 subunit [K07151; EC 2.4.99.18]
Msed_0210: AAA family ATPase, CDC48 subfamily [K13525]
Msed_2237: AAA family ATPase, CDC48 subfamily [K13525]
Msed_0640: heat shock protein Hsp20 [K13993]
Msed_1083: hypothetical protein [K13993]
Msed_1294: heat shock protein Hsp20 [K13993]
Msed_1802: translation initiation factor 2 subunit alpha (aeIF-2a) [K03237]
